# Lysosome - Flavobacterium cupriresistens
KEGG pathway fcg04142
Organism: Flavobacterium cupriresistens (Prokaryotes > Bacteria > Bacteroidota > Flavobacterium)
Projected from a reference pathway through KEGG orthologs, so not all of it need apply to this organism.
Class: Cellular Processes > Transport and catabolism

Lysosomes are membrane-delimited organelles in animal cells serving as the cell's main digestive compartment to which all sorts of macromolecules are delivered for degradation. They contain more than 40 hydrolases in an acidic environment (pH of about 5). After synthesis in the ER, lysosomal enzymes are decorated with mannose-6-phosphate residues, which are recognized by mannose-6-phosphate receptors in the trans-Golgi network. They are packaged into clathrin-coated vesicles and are transported to late endosomes. Substances for digestion are acquired by the lysosomes via a series of processes including endocytosis, phagocytosis, and autophagy.

Genes:
  LNP23_07685: glycosyl hydrolase [K01201; EC 3.2.1.45]
  LNP23_18025: beta-glucuronidase [K01195; EC 3.2.1.31]
  LNP23_10235: alpha-L-fucosidase [K01206; EC 3.2.1.51]
  LNP23_03275: family 20 glycosylhydrolase [K12373; EC 3.2.1.52]
  LNP23_19065: beta-N-acetylhexosaminidase [K12373; EC 3.2.1.52]
  LNP23_14995: glycoside hydrolase family 2 protein [K01192; EC 3.2.1.25]
  LNP23_21830: N(4)-(beta-N-acetylglucosaminyl)-L-asparaginase [K01444; EC 3.5.1.26]
  LNP23_11510: formylglycine-generating enzyme family protein [K13444; EC 1.8.3.7]
